Pathway: Alanine, aspartate and glutamate metabolism - Candidatus Vallotiella adelgis
KEGG pathway vcv00250
Organism: Candidatus Vallotiella adelgis (Prokaryotes > Bacteria > Betaproteobacteria > Vallotiella)
Derived from the reference map by orthology, which does not show that the pathway is active here.
Class: Metabolism > Amino acid metabolism

[Reactions]
- L-Glutamate <=> Ammonia + 2-Oxoglutarate. L-Glutamate + NAD+ + H2O <=> 2-Oxoglutarate + Ammonia + NADH + H+ (R00243, EC 1.4.1.3). Catalysed by glutamate dehydrogenase (NAD(P)+): gdhA (GJV44_00792).
- L-Glutamate <=> Ammonia + 2-Oxoglutarate. L-Glutamate + NADP+ + H2O <=> 2-Oxoglutarate + Ammonia + NADPH + H+ (R00248, EC 1.4.1.3). Catalysed by glutamate dehydrogenase (NAD(P)+): gdhA.
- L-Glutamine => Ammonia + L-Glutamate. L-Glutamine + H2O <=> L-Glutamate + Ammonia (R00256, EC 6.3.5.5). Catalysed by carbamoyl-phosphate synthase large subunit: carB (GJV44_00247); carbamoyl-phosphate synthase small subunit: carA (GJV44_00248).
- L-Glutamine => Carbamoyl phosphate. 2 ATP + L-Glutamine + HCO3- + H2O <=> 2 ADP + Orthophosphate + L-Glutamate + Carbamoyl phosphate (R00575, EC 6.3.5.5). Catalysed by carbamoyl-phosphate synthase large subunit: carB; carbamoyl-phosphate synthase small subunit: carA.
- L-Glutamine => D-Glucosamine 6-phosphate. L-Glutamine + D-Fructose 6-phosphate <=> L-Glutamate + D-Glucosamine 6-phosphate (R00768, EC 2.6.1.16). Catalysed by glutamine---fructose-6-phosphate transaminase (isomerizing): glmS (GJV44_00034).
- L-Glutamine => 5-Phosphoribosylamine. 5-Phosphoribosylamine + Diphosphate + L-Glutamate <=> L-Glutamine + 5-Phospho-alpha-D-ribose 1-diphosphate + H2O (R01072, EC 2.4.2.14). Catalysed by amidophosphoribosyltransferase: purF (GJV44_00616).
- L-Aspartate => Oxaloacetate. L-Aspartate + H2O + Oxygen <=> Oxaloacetate + Ammonia + Hydrogen peroxide (R00357, EC 1.4.3.16). Catalysed by L-aspartate oxidase: nadB (GJV44_00370).
- L-Asparagine => L-Aspartate. L-Asparagine + H2O <=> L-Aspartate + Ammonia (R00485, EC 3.5.1.1). Catalysed by L-asparaginase: ansA (GJV44_00161).
- L-Aspartate => N6-(1,2-Dicarboxyethyl)-AMP. GTP + IMP + L-Aspartate <=> GDP + Orthophosphate + N6-(1,2-Dicarboxyethyl)-AMP (R01135, EC 6.3.4.4). Catalysed by adenylosuccinate synthase: purA (GJV44_00167).
- N6-(1,2-Dicarboxyethyl)-AMP => Fumarate. N6-(1,2-Dicarboxyethyl)-AMP <=> Fumarate + AMP (R01083, EC 4.3.2.2). Catalysed by adenylosuccinate lyase: purB (GJV44_00421).
- L-Aspartate => N-Carbamoyl-L-aspartate. Carbamoyl phosphate + L-Aspartate <=> Orthophosphate + N-Carbamoyl-L-aspartate (R01397, EC 2.1.3.2). Catalysed by aspartate carbamoyltransferase catalytic subunit: pyrB (GJV44_00729).
- L-Aspartate => N-(L-Arginino)succinate. ATP + L-Citrulline + L-Aspartate <=> AMP + Diphosphate + N-(L-Arginino)succinate (R01954, EC 6.3.4.5). Catalysed by argininosuccinate synthase: argG (GJV44_p00030).
- N-(L-Arginino)succinate => Fumarate. N-(L-Arginino)succinate <=> Fumarate + L-Arginine (R01086, EC 4.3.2.1). Catalysed by argininosuccinate lyase: argH (GJV44_00344).
